# Scf00524.g19019 targets

Organism: Utricularia gibba
Source: PlantRegMap
Method: promoter scan with the factor's binding motif, no further support

Genes with the motif in their promoter (218):
ctg16022.g27107 ctg20261.g27381 ctg43287.g28155 ctg62665.g28488 Scf00001.g177 Scf00001.g210 Scf00002.g530 Scf00005.g937 Scf00005.g988 Scf00005.g989 Scf00005.g993 Scf00008.g1348 Scf00008.g1349 Scf00008.g1368 Scf00008.g1369 Scf00010.g1646 Scf00011.g1790 Scf00011.g1793 Scf00012.g1918 Scf00014.g2068 Scf00014.g2075 Scf00014.g2130 Scf00016.g2336 Scf00017.g2410 Scf00017.g2447
Scf00020.g2790 Scf00020.g2806 Scf00023.g3079 Scf00023.g3109 Scf00024.g3224 Scf00024.g3225 Scf00025.g3249 Scf00025.g3334 Scf00029.g3630 Scf00030.g3759 Scf00030.g3811 Scf00033.g4047 Scf00037.g4417 Scf00038.g4465 Scf00039.g4612 Scf00040.g4677 Scf00043.g4948 Scf00043.g4949 Scf00044.g4995 Scf00045.g5069 Scf00046.g5191 Scf00046.g5193 Scf00048.g5314 Scf00049.g5392 Scf00050.g5436
Scf00050.g5446 Scf00053.g5658 Scf00053.g5703 Scf00059.g6124 Scf00060.g6191 Scf00060.g6210 Scf00061.g6233 Scf00063.g6354 Scf00064.g6435 Scf00065.g6509 Scf00068.g6710 Scf00072.g6886 Scf00076.g7080 Scf00076.g7119 Scf00076.g7120 Scf00077.g7145 Scf00081.g7412 Scf00086.g7700 Scf00086.g7720 Scf00087.g7736 Scf00088.g7823 Scf00088.g7824 Scf00093.g8108 Scf00098.g8362 Scf00099.g8404
Scf00103.g8617 Scf00103.g8641 Scf00105.g8724 Scf00111.g8980 Scf00113.g9100 Scf00116.g9248 Scf00116.g9273 Scf00116.g9276 Scf00119.g9396 Scf00127.g9782 Scf00127.g9792 Scf00131.g9920 Scf00131.g9927 Scf00143.g10369 Scf00145.g10423 Scf00145.g10440 Scf00148.g10542 Scf00148.g10546 Scf00161.g11096 Scf00164.g11213 Scf00167.g11304 Scf00168.g11318 Scf00169.g11384 Scf00170.g11430 Scf00171.g11446
Scf00171.g11447 Scf00175.g11559 Scf00177.g11595 Scf00178.g11612 Scf00178.g11613 Scf00186.g11849 Scf00188.g11935 Scf00188.g11936 Scf00189.g11951 Scf00191.g12035 Scf00193.g12077 Scf00197.g12252 Scf00198.g12261 Scf00213.g12764 Scf00214.g12803 Scf00222.g13046 Scf00223.g13061 Scf00224.g13079 Scf00227.g13189 Scf00231.g13304 Scf00235.g13416 Scf00236.g13452 Scf00247.g13713 Scf00253.g13856 Scf00254.g13891
Scf00263.g14102 Scf00266.g14186 Scf00268.g14222 Scf00270.g14284 Scf00277.g14447 Scf00277.g14448 Scf00279.g14502 Scf00293.g14821 Scf00295.g14879 Scf00296.g14925 Scf00315.g15305 Scf00317.g15357 Scf00321.g15413 Scf00340.g15810 Scf00340.g15813 Scf00346.g15937 Scf00348.g15978 Scf00349.g15995 Scf00350.g16022 Scf00351.g16062 Scf00353.g16100 Scf00357.g16191 Scf00362.g16298 Scf00367.g16361 Scf00373.g16481
Scf00373.g16489 Scf00395.g16911 Scf00398.g16978 Scf00416.g17307 Scf00416.g17311 Scf00436.g17648 Scf00437.g17657 Scf00440.g17713 Scf00443.g17765 Scf00455.g17969 Scf00455.g17972 Scf00455.g17973 Scf00458.g18023 Scf00469.g18182 Scf00488.g18506 Scf00506.g18753 Scf00513.g18865 Scf00516.g18911 Scf00531.g19087 Scf00536.g19148 Scf00537.g19167 Scf00545.g19293 Scf00563.g19489 Scf00578.g19710 Scf00590.g19838
Scf00639.g20331 Scf00647.g20424 Scf00662.g20586 Scf00662.g20587 Scf00662.g20597 Scf00668.g20647 Scf00721.g21129 Scf00724.g21167 Scf00728.g21205 Scf00728.g21206 Scf00737.g21294 Scf00753.g21439 Scf00822.g22025 Scf00896.g22567 Scf00951.g22912 Scf00976.g23065 Scf00977.g23072 Scf00978.g23075 Scf00998.g23185 Scf01066.g23556 Scf01067.g23565 Scf01077.g23608 Scf01077.g23609 Scf01084.g23644 Scf01172.g24038
Scf01182.g24071 Scf01365.g24633 Scf01368.g24636 Scf01389.g24684 Scf01433.g24807 Scf01433.g24808 Scf01462.g24866 Scf01490.g24921 Scf01490.g24922 Scf01671.g25213 Scf01732.g25287 Scf02006.g25564 Scf02527.g25902 Scf02953.g26076 Scf03242.g26177 Scf03863.g26312 Scf04486.g26468 Scf04696.g26537
